Cysteine Metabolism in Defluviitoga tunisiensis
Subsystem of EMBL GEMs Defluviitoga tunisiensis, a genome-scale metabolic model of Defluviitoga tunisiensis. It holds 9 reactions and 11 genes.
The model file names no subsystems; reactions are grouped by the subsystem or pathway that their identifiers have in BiGG, VMH, KEGG or MetaCyc, so a group may be only a fragment of its pathway.

1. Sulfate adenyltransferase (SADT2), EC 2.7.7.4
   ATP + GTP + H2O + Sulfate -> Adenosine 5'-phosphosulfate + GDP + Phosphate + Diphosphate  (cytosol)
   Genes: WP_045087099.1

2. Adenylyl-sulfate kinase (ADSK), EC 2.7.1.25
   Adenosine 5'-phosphosulfate + ATP -> ADP + H+ + 3'-Phosphoadenylyl sulfate  (cytosol)
   Genes: WP_045087969.1 or WP_084217291.1

3. Phosphoadenylyl-sulfate reductase (glutaredoxin) (PAPSR2), EC 1.8.4.8
   Glutaredoxin (reduced) + 3'-Phosphoadenylyl sulfate -> Glutaredoxin (oxidized) + 2 H+ + Adenosine 3',5'-bisphosphate + Sulfite  (cytosol)
   Genes: ACZ5LC_RS06475 [WP_045088323_1]

4. 3',5'-bisphosphate nucleotidase (BPNT), EC 3.1.3.7
   H2O + Adenosine 3',5'-bisphosphate -> AMP + Phosphate  (cytosol)

5. Serine O-acetyltransferase (SERAT), EC 2.3.1.30
   Acetyl-CoA + L-Serine <-> O-Acetyl-L-serine + CoA  (cytosol)
   Genes: ACZ5LC_RS04280 [WP_045087973_1] or WP_084217247.1

6. Cysteine synthase (CYSS), EC 2.5.1.65
   O-Acetyl-L-serine + Hydrogen sulfide -> Acetate + L-Cysteine + H+  (cytosol)
   Genes: WP_045087149.1 or WP_045087595.1 or cysK [WP_045088221_1]

7. Cysteine Desulfhydrase (CYSDS), EC 4.4.1.8
   L-Cysteine + H2O -> Hydrogen sulfide + Ammonium + Pyruvate  (cytosol)
   Genes: WP_045088314.1

8. Cysteine transaminase (CYSTA), EC 2.6.1.3
   2-Oxoglutarate + L-Cysteine <-> L-Glutamate + Mercaptopyruvate  (cytosol)

9. O-acetyl-L-serine sulfhydrylase (SLCYSS), EC 2.5.1.47
   O-Acetyl-L-serine + Thiosulfate -> Acetate + S-Sulfo-L-cysteine  (cytosol)
   Genes: WP_045088276.1

Genes: WP_045087969.1, WP_084217291.1, WP_045088314.1, WP_045087149.1, WP_045087595.1, cysK, ACZ5LC_RS06475, WP_045087099.1, ACZ5LC_RS04280, WP_084217247.1, WP_045088276.1